UDP-alpha-D-glucuronate biosynthesis in Blyttiomyces helicus

Class: Nucleotide-sugar biosynthesis. Proteins placed by automatic annotation (unreviewed entries).

Sub-pathway: UDP-alpha-D-glucuronate from UDP-alpha-D-glucose
Step 1 of 1: UDP-glucose 6-dehydrogenase (EC 1.1.1.22). Genes: BDK51DRAFT_22526 (A0A4V1IRE9)
  UDP-alpha-D-glucose + 2 NAD(+) + H2O = UDP-alpha-D-glucuronate + 2 NADH + 3 H(+) [RHEA:23596]
